Glycogen biosynthesis in Bradyrhizobium sacchari

Class: Glycan biosynthesis. Proteins placed by automatic annotation (unreviewed entries).

Member: glucose-1-phosphate adenylyltransferase (EC 2.7.7.27). Genes: glgC (FBZ95_105656, A0A560JTF3)
  alpha-D-glucose 1-phosphate + ATP + H(+) = ADP-alpha-D-glucose + diphosphate [RHEA:12120]
Member: starch synthase (EC 2.4.1.21). Genes: glgA (FBZ95_108326, A0A560JLL5), glgA (FBZ95_105655, A0A560JTI7)
  [(1->4)-alpha-D-glucosyl](n) + ADP-alpha-D-glucose = [(1->4)-alpha-D-glucosyl](n+1) + ADP + H(+) [RHEA:18189]
Other members. Genes: glgB (FBZ95_105355, A0A560JX15)
